Organism: Oryza sativa ssp. indica
Source: MapMan bin assignment (PLAZA 5.0)

Genes assigned to this bin (1):
- OsR498G0815720600.01

MapMan bin: Protein biosynthesis > mRNA quality control > NMD Nonsense-Mediated Decay > effector protein (SMG7)
Identifier: 17.3.2.6
Parent bin: Protein biosynthesis > mRNA quality control > NMD Nonsense-Mediated Decay
